Organism: Methanofollis fontis. Proteins placed by automatic annotation (unreviewed entries).

Member: cysteate synthase (EC 2.5.1.76). Genes: CUJ86_02380 (A0A483CZ62)
  O-phospho-L-serine + sulfite + H(+) = L-cysteate + phosphate [RHEA:26486]

Pathway: coenzyme M biosynthesis (cofactor biosynthesis) in Methanofollis fontis.
